LPS core biosynthesis in Helicobacter mustelae 12198

Class: Bacterial outer membrane biogenesis. Proteins placed by automatic annotation (unreviewed entries).

Member: D-glycero-beta-D-manno-heptose-7-phosphate kinase (EC 2.7.1.167); D-glycero-beta-D-manno-heptose 1-phosphate adenylyltransferase (EC 2.7.7.70). Genes: waaE (HMU08940, D3UI28)
  D-glycero-beta-D-manno-heptose 7-phosphate + ATP = D-glycero-beta-D-manno-heptose 1,7-bisphosphate + ADP + H(+) [RHEA:27473]
  D-glycero-beta-D-manno-heptose 1-phosphate + ATP + H(+) = ADP-D-glycero-beta-D-manno-heptose + diphosphate [RHEA:27465]
Member: lipid IVA 3-deoxy-D-manno-octulosonic acid transferase (EC 2.4.99.12). Genes: kdtA (HMU13440, D3UJC3)
  lipid IVA (E. coli) + CMP-3-deoxy-beta-D-manno-octulosonate = alpha-Kdo-(2->6)-lipid IVA (E. coli) + CMP + H(+) [RHEA:28066]
